One subsystem of Chlorella Ohadii GEM (fayazsoleymani/c_ohadii_GEM), a genome-scale metabolic model of Chlorella ohadii: 10 reactions and 2 genes.

reaction | equation | compartment | EC | gene rule | PMID
monogalactosyldiacylglycerol synthase | [GL0201] DG(18:1(9Z)/16:0), prokaryotic + UDP-alpha-D-galactose -> [GL0501] MGDG(18:1(9Z)/16:0), prokaryotic + H+ + UDP | chloroplast | - | KAI7838470.1 | -
digalactosyldiacylglycerol synthase | [GL0501] MGDG(18:1(9Z)/16:0), prokaryotic + UDP-alpha-D-galactose -> [GL0501] DGDG(18:1(9Z)/16:0), prokaryotic + H+ + UDP | chloroplast | - | KAI7836746.1 | -
monogalactosyldiacylglycerol synthase | [GL0201] DG(18:0/16:0), prokaryotic + UDP-alpha-D-galactose -> [GL0501] MGDG(18:0/16:0), prokaryotic + H+ + UDP | chloroplast | - | KAI7838470.1 | -
digalactosyldiacylglycerol synthase | [GL0501] MGDG(18:0/16:0), prokaryotic + UDP-alpha-D-galactose -> [GL0501] DGDG(18:0/16:0), prokaryotic + H+ + UDP | chloroplast | - | KAI7836746.1 | -
digalactosyldiacylglycerol synthase | [GL0501] MGDG(18:1(9Z)/16:1(7Z)), prokaryotic + UDP-alpha-D-galactose -> [GL0501] DGDG(18:1(9Z)/16:1(7Z)), prokaryotic + H+ + UDP | chloroplast | - | KAI7836746.1 | -
digalactosyldiacylglycerol synthase | [GL0501] MGDG(18:1(9Z)/16:2(7Z,10Z)), prokaryotic + UDP-alpha-D-galactose -> [GL0501] DGDG(18:1(9Z)/16:2(7Z,10Z)), prokaryotic + H+ + UDP | chloroplast | - | KAI7836746.1 | -
digalactosyldiacylglycerol synthase | [GL0501] MGDG(18:1(9Z)/16:3(7Z,10Z,13Z)), prokaryotic + UDP-alpha-D-galactose -> [GL0501] DGDG(18:1(9Z)/16:3(7Z,10Z,13Z)), prokaryotic + H+ + UDP | chloroplast | - | KAI7836746.1 | -
digalactosyldiacylglycerol synthase | [GL0501] MGDG(18:2(9Z,12Z)/16:4(4Z,7Z,10Z,13Z)), prokaryotic + UDP-alpha-D-galactose -> [GL0501] DGDG(18:2(9Z,12Z)/16:4(4Z,7Z,10Z,13Z)), prokaryotic + H+ + UDP | chloroplast | - | KAI7836746.1 | -
digalactosyldiacylglycerol synthase | [GL0501] MGDG(18:2(9Z,12Z)/16:4(4Z,7Z,10Z,13Z)), prokaryotic + UDP-alpha-D-galactose -> [GL0501] DGDG(18:2(9Z,12Z)/16:4(4Z,7Z,10Z,13Z)), prokaryotic + H+ + UDP | chloroplast | - | KAI7836746.1 | - Closed in the default model.
digalactosyldiacylglycerol synthase_cytoplasm | UDP-alpha-D-galactose + [GL0501] MGDG(18:2(9Z,12Z)/16:4(4Z,7Z,10Z,13Z)), prokaryotic -> UDP + H+ + [GL0501] DGDG(18:2(9Z,12Z)/16:4(4Z,7Z,10Z,13Z)), prokaryotic | cytoplasm | - | KAI7836746.1 | - Closed in the default model.

Subsystem: galactolipid synthesis, prokaryotic pathway